L-arginine biosynthesis in Actinoplanes philippinensis

Class: Amino-acid biosynthesis. Proteins placed by automatic annotation (unreviewed entries).

Sub-pathway: N(2)-acetyl-L-ornithine from L-glutamate
Step 1 of 4: amino-acid N-acetyltransferase (EC 2.3.1.1); glutamate N-acetyltransferase (EC 2.3.1.35). Genes: argJ (SAMN05421541_12524, A0A1I2M0M7)
  L-glutamate + acetyl-CoA = N-acetyl-L-glutamate + CoA + H(+) [RHEA:24292]
  N(2)-acetyl-L-ornithine + L-glutamate = N-acetyl-L-glutamate + L-ornithine [RHEA:15349]
Step 2 of 4: acetylglutamate kinase (EC 2.7.2.8). Genes: argB (SAMN05421541_12525, A0A1I2LYH6)
  N-acetyl-L-glutamate + ATP = N-acetyl-L-glutamyl 5-phosphate + ADP [RHEA:14629]
Step 3 of 4: N-acetyl-gamma-glutamyl-phosphate reductase (EC 1.2.1.38). Genes: argC (SAMN05421541_12523, A0A1I2LYK7)
  N-acetyl-L-glutamate 5-semialdehyde + phosphate + NADP(+) = N-acetyl-L-glutamyl 5-phosphate + NADPH + H(+) [RHEA:21588]
Step 4 of 4: acetylornithine transaminase (EC 2.6.1.11). Genes: argD (SAMN05421541_12526, A0A1I2M0F0)
  N(2)-acetyl-L-ornithine + 2-oxoglutarate = N-acetyl-L-glutamate 5-semialdehyde + L-glutamate [RHEA:18049]

Sub-pathway: carbamoyl phosphate from bicarbonate
Step 1 of 1: carbamoyl-phosphate synthase (glutamine-hydrolyzing) (EC 6.3.5.5). Genes: carA (SAMN05421541_10534, A0A1I2F277)
  hydrogencarbonate + L-glutamine + 2 ATP + H2O = carbamoyl phosphate + L-glutamate + 2 ADP + phosphate + 2 H(+) [RHEA:18633]
  L-glutamine + H2O = L-glutamate + NH4(+) [RHEA:15889]
Step 1 of 1: carbamoyl-phosphate synthase (glutamine-hydrolyzing) (EC 6.3.5.5); carbamoyl-phosphate synthase (ammonia) (EC 6.3.4.16). Genes: carB (SAMN05421541_10533, A0A1I2F393)
  hydrogencarbonate + L-glutamine + 2 ATP + H2O = carbamoyl phosphate + L-glutamate + 2 ADP + phosphate + 2 H(+) [RHEA:18633]
  hydrogencarbonate + NH4(+) + 2 ATP = carbamoyl phosphate + 2 ADP + phosphate + 2 H(+) [RHEA:18029]

Sub-pathway: L-arginine from L-ornithine and carbamoyl phosphate
Step 3 of 3: argininosuccinate lyase (EC 4.3.2.1). Genes: argH (SAMN05421541_12532, A0A1I2LYS1)
  2-(N(omega)-L-arginino)succinate = fumarate + L-arginine [RHEA:24020]

Not placed at a step:
Other members. Genes: argR (SAMN05421541_12528, A0A1I2LYL0), SAMN05421541_12530 (A0A1I2LYV8)
